Organism: Chlorobium phaeobacteroides DSM 266. Proteins placed by automatic annotation (unreviewed entries).

Sub-pathway: lipid IV(A) from (3R)-3-hydroxytetradecanoyl-[acyl-carrier-protein] and UDP-N-acetyl-alpha-D-glucosamine
Step 2 of 6: UDP-3-O-acyl-N-acetylglucosamine deacetylase (EC 3.5.1.108); 3-hydroxyacyl-[acyl-carrier-protein] dehydratase (EC 4.2.1.59). Genes: lpxC (Cpha266_0541, A1BDX1)
  a UDP-3-O-[(3R)-3-hydroxyacyl]-N-acetyl-alpha-D-glucosamine + H2O = a UDP-3-O-[(3R)-3-hydroxyacyl]-alpha-D-glucosamine + acetate [RHEA:67816]
  a (3R)-hydroxyacyl-[ACP] = a (2E)-enoyl-[ACP] + H2O [RHEA:13097]

Pathway: lipid IV(A) biosynthesis (glycolipid biosynthesis) in Chlorobium phaeobacteroides DSM 266.
